A KEGG organism pathway
Organism: Magallana angulata (Portugese oyster) (Eukaryotes > Animals > other Protostomes > Mollusks)
The steps and any description are KEGG's general ones. This genome's genes are matched to them by orthology.

Reaction sequence 1
Step 1: Dimethylallyl diphosphate + Isopentenyl diphosphate => Geranyl diphosphate. Dimethylallyl diphosphate + Isopentenyl diphosphate <=> Diphosphate + Geranyl diphosphate (R01658, EC 2.5.1.1). Catalysed by farnesyl diphosphate synthase: 128156263; geranylgeranyl diphosphate synthase, type III: 128167069.
Step 2: Geranyl diphosphate + Isopentenyl diphosphate => trans,trans-Farnesyl diphosphate. Geranyl diphosphate + Isopentenyl diphosphate <=> Diphosphate + trans,trans-Farnesyl diphosphate (R02003, EC 2.5.1.10). Catalysed by farnesyl diphosphate synthase: 128156263; geranylgeranyl diphosphate synthase, type III: 128167069.
Step 3: trans,trans-Farnesyl diphosphate + Isopentenyl diphosphate => Geranylgeranyl diphosphate. trans,trans-Farnesyl diphosphate + Isopentenyl diphosphate <=> Diphosphate + Geranylgeranyl diphosphate (R02061, EC 2.5.1.29). Catalysed by geranylgeranyl diphosphate synthase, type III: 128167069.

Reaction sequence 2 (genes listed for only part of it)
Step 1: Acetyl-CoA <=> Acetoacetyl-CoA. 2 Acetyl-CoA <=> CoA + Acetoacetyl-CoA (R00238, EC 2.3.1.9). Catalysed by acetyl-CoA C-acetyltransferase: 128182762, 128185297, 128186105.
Step 2: Acetoacetyl-CoA + Acetyl-CoA => (S)-3-Hydroxy-3-methylglutaryl-CoA. (S)-3-Hydroxy-3-methylglutaryl-CoA + CoA <=> Acetyl-CoA + H2O + Acetoacetyl-CoA (R01978, EC 2.3.3.10). Catalysed by hydroxymethylglutaryl-CoA synthase: 128166345.
Step 3: (S)-3-Hydroxy-3-methylglutaryl-CoA => (R)-Mevalonate. (R)-Mevalonate + CoA + 2 NADP+ <=> (S)-3-Hydroxy-3-methylglutaryl-CoA + 2 NADPH + 2 H+ (R02082, EC 1.1.1.34). Catalysed by hydroxymethylglutaryl-CoA reductase (NADPH): 128178148.
Step 4: (R)-Mevalonate => (R)-5-Phosphomevalonate. Reaction R02245. No gene is listed for this step.
Step 5: (R)-5-Phosphomevalonate => (R)-5-Diphosphomevalonate. ATP + (R)-5-Phosphomevalonate <=> ADP + (R)-5-Diphosphomevalonate (R03245, EC 2.7.4.2). Catalysed by phosphomevalonate kinase: 128178361.
Step 6: (R)-5-Diphosphomevalonate => Isopentenyl diphosphate. Reaction R01121. No gene is listed for this step.
Step 7: Isopentenyl diphosphate <=> Dimethylallyl diphosphate (R01123, EC 5.3.3.2). Catalysed by isopentenyl-diphosphate Delta-isomerase: 128163450.

Further reactions
- trans,trans-Farnesyl diphosphate => ditrans,polycis-Polyprenyl diphosphate. trans,trans-Farnesyl diphosphate + n Isopentenyl diphosphate <=> ditrans,polycis-Polyprenyl diphosphate + n Diphosphate (R05556, EC 2.5.1.87). Catalysed by ditrans,polycis-polyprenyl diphosphate synthase: 128183199; dehydrodolichyl diphosphate syntase complex subunit NUS1: 128183524.
- trans,trans-Farnesyl diphosphate => all-trans-Decaprenyl diphosphate. trans,trans-Farnesyl diphosphate + 7 Isopentenyl diphosphate <=> all-trans-Decaprenyl diphosphate + 7 Diphosphate (R09249, EC 2.5.1.91). Catalysed by decaprenyl-diphosphate synthase subunit 1: 128180006; decaprenyl-diphosphate synthase subunit 2: 128185834.
- trans,trans-Farnesyl diphosphate => S-Farnesyl protein. trans,trans-Farnesyl diphosphate + Protein-cysteine <=> S-Farnesyl protein + Diphosphate (R09844, EC 2.5.1.58). Catalysed by protein farnesyltransferase subunit beta: 128178730; protein farnesyltransferase/geranylgeranyltransferase type-1 subunit alpha: 128181195.
- S-Farnesyl protein => Protein C-terminal S-farnesyl-L-cysteine. S-Farnesyl protein + H2O <=> Protein C-terminal S-farnesyl-L-cysteine + Peptide (R09845, EC 3.4.24.84). Catalysed by STE24 endopeptidase: 128183433.
- Protein C-terminal S-farnesyl-L-cysteine => Protein C-terminal S-farnesyl-L-cysteine methyl ester. S-Adenosyl-L-methionine + Protein C-terminal S-farnesyl-L-cysteine <=> S-Adenosyl-L-homocysteine + Protein C-terminal S-farnesyl-L-cysteine methyl ester (R04496, EC 2.1.1.100). Catalysed by protein-S-isoprenylcysteine O-methyltransferase: 128188409.
- Farnesylcysteine => 2-trans,6-trans-Farnesal. Farnesylcysteine + Oxygen + H2O <=> 2-trans,6-trans-Farnesal + L-Cysteine + Hydrogen peroxide (R09562, EC 1.8.3.5, 1.8.3.6). Catalysed by prenylcysteine oxidase / farnesylcysteine lyase: 128158133.

Name of this pathway: Terpenoid backbone biosynthesis - Magallana angulata (Portugese oyster)
KEGG pathway canu00900
Class: Metabolism > Metabolism of terpenoids and polyketides

Terpenoids, also known as isoprenoids, are a large class of natural products consisting of isoprene (C5) units. There are two biosynthetic pathways, the mevalonate pathway and the non-mevalonate pathway or the MEP/DOXP pathway, for the terpenoid building blocks: isopentenyl diphosphate (IPP) and dimethylallyl diphosphate (DMAPP). The action of prenyltransferases then generates higher-order building blocks: geranyl diphosphate (GPP), farsenyl diphosphate (FPP), and geranylgeranyl diphosphate (GGPP), which are the precursors of monoterpenoids (C10), sesquiterpenoids (C15), and diterpenoids (C20), respectively. Condensation of these building blocks gives rise to the precursors of sterols (C30) and carotenoids (C40). The MEP/DOXP pathway is absent in higher animals and fungi, but in green plants the MEP/DOXP and mevalonate pathways co-exist in separate cellular compartments. The MEP/DOXP pathway, operating in the plastids, is responsible for the formation of essential oil monoterpenes and linalyl acetate, some sesquiterpenes, diterpenes, and carotenoids and phytol. The mevalonate pathway, operating in the cytosol, gives rise to triterpenes, sterols, and most sesquiterpenes.

Modules complete in this genome
- C10-C20 isoprenoid biosynthesis, non-plant eukaryotes (M00367)
